Minicystis-rosea (paromita98/RECONSTRUCTION-OF-GENOME-SCALE-METABOLIC-MODEL): fluoroacetate and fluorothreonine biosynthesis
Organism: Minicystis rosea
12 reactions and 6 genes.

- Phosphate + Adenosine <=> Adenine + Ribose 1-phosphate in the cytosol. Adenosine:phosphate alpha-D-ribosyltransferase (EC 2.4.2.1), encoded by NZ_CP016211_1_1709716_1709021 or NZ_CP016211_1_8798448_8799242. KEGG R01561; MetaNetX MNXR103343.
- Phosphate + Deoxyadenosine <=> Adenine + deoxyribose-1-phosphate in the cytosol. Deoxyadenosine:orthophosphate ribosyltransferase (EC 2.4.2.1), encoded by NZ_CP016211_1_1709716_1709021 or NZ_CP016211_1_8798448_8799242. KEGG R02557; MetaNetX MNXR103344.
- Phosphate + Deoxyguanosine <=> Guanine + deoxyribose-1-phosphate in the cytosol. Deoxyguanosine:orthophosphate ribosyltransferase (EC 2.4.2.2, 2.4.2.4), encoded by NZ_CP016211_1_1277712_1276417 or NZ_CP016211_1_1709716_1709021 or NZ_CP016211_1_8798448_8799242. KEGG R01969; MetaNetX MNXR103346.
- Phosphate + Guanosine <=> Ribose 1-phosphate + Guanine in the cytosol. guanosine:phosphate alpha-D-ribosyltransferase (EC 2.4.2.1), encoded by NZ_CP016211_1_1709716_1709021 or NZ_CP016211_1_8798448_8799242. KEGG R02147; MetaNetX MNXR103345.
- Phosphate + Inosine <=> Ribose 1-phosphate + HYXN in the cytosol. inosine:phosphate alpha-D-ribosyltransferase (EC 2.4.2.1), encoded by NZ_CP016211_1_1709716_1709021 or NZ_CP016211_1_8798448_8799242. KEGG R01863; MetaNetX MNXR103347.
- Phosphate + Deoxyinosine <=> HYXN + deoxyribose-1-phosphate in the cytosol. Deoxyinosine:orthophosphate ribosyltransferase (EC 2.4.2.2, 2.4.2.4), encoded by NZ_CP016211_1_1277712_1276417 or NZ_CP016211_1_1709716_1709021 or NZ_CP016211_1_8798448_8799242. KEGG R02748; MetaNetX MNXR103348.
- Phosphate + Deoxyuridine <=> Uracil + deoxyribose-1-phosphate in the cytosol. deoxyuridine:orthophosphate 2-deoxy-D-ribosyltransferase (EC 2.4.2.2, 2.4.2.4), encoded by NZ_CP016211_1_1277712_1276417 or NZ_CP016211_1_1709716_1709021 or NZ_CP016211_1_8798448_8799242. KEGG R02484; MetaNetX MNXR97818.
- Phosphate + Nebularine <=> Ribose 1-phosphate + Purine in the cytosol. purine-nucleoside:phosphate ribosyltransferase (EC 2.4.2.1), encoded by NZ_CP016211_1_1709716_1709021 or NZ_CP016211_1_8798448_8799242. KEGG R08368; MetaNetX MNXR103350.
- Phosphate + N-Ribosylnicotinamide => H+ + Nicotinamide + Ribose 1-phosphate in the cytosol. N-Ribosylnicotinamide:orthophosphate ribosyltransferase (EC 2.4.2.1), encoded by NZ_CP016211_1_1709716_1709021 or NZ_CP016211_1_8798448_8799242. KEGG R02294; MetaNetX MNXR103048.
- Phosphate + Nicotinate D-ribonucleoside => H+ + Ribose 1-phosphate + Niacin in the cytosol. Nicotinate D-ribonucleoside:orthophosphate ribosyltransferase (EC 2.4.2.1), encoded by NZ_CP016211_1_1709716_1709021 or NZ_CP016211_1_8798448_8799242. KEGG R02295; MetaNetX MNXR102011.
- Phosphate + Xanthosine => Ribose 1-phosphate + XAN in the cytosol. Xanthosine:orthophosphate ribosyltransferase (EC 2.4.2.1), encoded by NZ_CP016211_1_1709716_1709021 or NZ_CP016211_1_8798448_8799242. KEGG R02297; MetaNetX MNXR103349.
- H2O + NAD + Fluoroacetaldehyde <=> 2 H+ + NADH + HFA in the cytosol. fluoroacetaldehyde:NAD+ oxidoreductase (EC 1.2.1.69), encoded by NZ_CP016211_1_13020387_13018873 or NZ_CP016211_1_14442815_14441388 or NZ_CP016211_1_6728953_6727523. KEGG R07156; MetaNetX MNXR110855.

Genes: NZ_CP016211_1_1709716_1709021, NZ_CP016211_1_8798448_8799242, NZ_CP016211_1_1277712_1276417, NZ_CP016211_1_13020387_13018873, NZ_CP016211_1_14442815_14441388, NZ_CP016211_1_6728953_6727523